D-Amino acid metabolism - Crassostrea virginica (eastern oyster)
KEGG pathway cvn00470
Organism: Crassostrea virginica (eastern oyster) (Eukaryotes > Animals > other Protostomes > Mollusks)
Derived from the reference map by orthology, which does not show that the pathway is active here.
Class: Metabolism > Metabolism of other amino acids

Reactions:
cis-4-Hydroxy-D-proline => 1-Pyrroline-4-hydroxy-2-carboxylate. cis-4-Hydroxy-D-proline + Oxygen <=> 1-Pyrroline-4-hydroxy-2-carboxylate + Hydrogen peroxide (R04221, EC 1.4.3.3). Catalysed by D-amino-acid oxidase: 111108560, 111118058, 111118059, 111118061, 111122379, 111122380, 111122381.
D-Ornithine => 5-Amino-2-oxopentanoic acid. D-Ornithine + H2O + Oxygen <=> 5-Amino-2-oxopentanoic acid + Ammonia + Hydrogen peroxide (R02457, EC 1.4.3.3). Catalysed by D-amino-acid oxidase: 111108560, 111118058, 111118059, 111118061, 111122379, 111122380, 111122381.
D-Arginine => 5-Guanidino-2-oxopentanoate. D-Arginine + H2O + Oxygen <=> 5-Guanidino-2-oxopentanoate + Ammonia + Hydrogen peroxide (R02923, EC 1.4.3.3). Catalysed by D-amino-acid oxidase: 111108560, 111118058, 111118059, 111118061, 111122379, 111122380, 111122381.
D-Aspartate => Oxaloacetate. D-Aspartate + H2O + Oxygen <=> Oxaloacetate + Ammonia + Hydrogen peroxide (R00359, EC 1.4.3.1). Catalysed by D-aspartate oxidase: 111133449, 111136234, 111136235.
D-Glutamine => D-Glutamate. D-Glutamine + H2O <=> D-Glutamate + Ammonia (R01579, EC 3.5.1.2). Catalysed by glutaminase: 111108835.
L-Serine <=> D-Serine (R00589, EC 5.1.1.18). Catalysed by serine racemase: 111119739, 111137345, 111137347, 111137349, 111137350.
D-Serine <=> Pyruvate. D-Serine <=> Pyruvate + Ammonia (R00221, EC 4.3.1.18). Catalysed by D-serine ammonia-lyase: 111126166.
D-Cysteine => Pyruvate. D-Cysteine + H2O <=> Hydrogen sulfide + Ammonia + Pyruvate (R01874, EC 4.4.1.15). Catalysed by D-cysteine desulfhydrase: 111100366.
D-Proline => 1-Pyrroline-2-carboxylate. D-Proline + Oxygen <=> 1-Pyrroline-2-carboxylate + Hydrogen peroxide (R02894, EC 1.4.3.3). Catalysed by D-amino-acid oxidase: 111108560, 111118058, 111118059, 111118061, 111122379, 111122380, 111122381.
meso-2,6-Diaminoheptanedioate => L-Lysine. meso-2,6-Diaminoheptanedioate <=> L-Lysine + CO2 (R00451, EC 4.1.1.20). Catalysed by diaminopimelate decarboxylase: 111130098.
